Organism: Trochodendron aralioides
Source: MapMan bin assignment (PLAZA 5.0)

Genes assigned to this bin (6):
TAR019G0003, TAR371G0678, TAR381G0541, TAR383G0127, TAR624G1281, TAR629G1043

MapMan bin: Multi-process regulation > phosphatidylinositol and inositol phosphate system > biosynthesis > phosphatidylinositol kinase activities > phosphatidylinositol 3-phosphate 5-kinase (FAB1)
Identifier: 27.5.1.4.4
Parent bin: Multi-process regulation > phosphatidylinositol and inositol phosphate system > biosynthesis > phosphatidylinositol kinase activities
